L-homocysteine biosynthesis in Takifugu bimaculatus

Class: Amino-acid biosynthesis. Proteins placed by automatic annotation (unreviewed entries).

Sub-pathway: L-homocysteine from S-adenosyl-L-homocysteine
Step 1 of 1: adenosylhomocysteinase (EC 3.13.2.1). Genes: fugu_005159 (A0A4Z2B9W7), fugu_005475 (A0A4Z2BDL8), fugu_019624 (A0A4Z2BFV8)
  S-adenosyl-L-homocysteine + H2O = L-homocysteine + adenosine [RHEA:21708]
